MapMan bin: RNA homeostasis > post-transcriptional regulator activities > C3H-ZF-type post-transcriptional regulator activity > regulatory protein *(C3H32)
Species: Solanum tuberosum
Database: MapMan bin assignment (Mercator4 v7, UniTato)
Identifier: 16.6.1.4
Parent bin: RNA homeostasis > post-transcriptional regulator activities > C3H-ZF-type post-transcriptional regulator activity

Genes assigned to this bin (7):
Soltu.DM.06G015870, Soltu.DM.03G024980, Soltu.DM.01G022450, Soltu.DM.09G023050, Soltu.DM.06G027010, Soltu.DM.11G003730, Soltu.DM.06G000990
